Organism: Glycine max
Source: MapMan bin assignment (PLAZA 5.0)

P-aminobenzoate biosynthesis (7):
- LOC100817174 (aminodeoxychorismate synthase, chloroplastic)
- LOC100804116 (aminodeoxychorismate synthase, chloroplastic)
- LOC100806511 (D-amino-acid transaminase, chloroplastic)
- LOC100798871 (pyridoxaL 5'-phosphate dependent enzymes class IV superfamily protein)
- LOC100794026 (D-amino-acid transaminase, chloroplastic)
- LOC100787617 (D-amino-acid transaminase, chloroplastic)
- Glyma.04G081001

Pterin biosynthesis (10):
- LOC100784492 (nudix hydrolase 1)
- LOC100792313 (GTP cyclohydrolase 1)
- LOC100792675 (GTP cyclohydrolase 1)
- LOC100792326 (dihydroneopterin aldolase 2)
- LOC100780537 (GTP cyclohydrolase 1)
- LOC100500602 (uncharacterized LOC100500602)
- LOC100527653 (uncharacterized LOC100527653)
- LOC100526908 (uncharacterized LOC100526908)
- LOC100816351 (GTP cyclohydrolase 1)
- LOC100783814 (GTP cyclohydrolase 1)

Bifunctional dihydropterin diphosphokinase and dihydropteroate synthase (2):
- Glyma.01G062200
- LOC100808899 (folate synthesis bifunctional protein, mitochondrial)

Dihydrofolate synthetase (2):
Glyma.14G160900, LOC100816933

Dihydrofolate reductase (4):
DHFR-TS LOC100788658 LOC100786329 LOC100786311

Folyl-polyglutamate synthetase (5):
LOC100527932, LOC100805027, LOC100810539, LOC100811054, LOC100811863

(THF) interconversions (16):
LOC100817362, LOC100819231, LOC100797489, LOC100814372, LOC100783652, LOC100777775, LOC100527426, LOC100792682, LOC100806844, LOC100797215, LOC100777027, Glyma.02G080402, LOC100797707, LOC100782073, LOC100791604, LOC100782213

Gamma-glutamyl hydrolase (2):
GH LOC100796947

Deformylase (5):
- LOC100791905 (formyltetrahydrofolate deformylase 2, mitochondrial)
- Glyma.11G034300
- LOC100780134 (formyltetrahydrofolate deformylase-like)
- PUR3 (glycinamide ribonucleotide transformylase)
- LOC100809779 (formyltetrahydrofolate deformylase 1, mitochondrial)

MapMan bin: Coenzyme metabolism > tetrahydrofolate metabolism
Identifier: 7.5
Parent bin: Coenzyme metabolism
Child terms with annotated genes: Coenzyme metabolism > tetrahydrofolate metabolism > p-aminobenzoate biosynthesis (7); Coenzyme metabolism > tetrahydrofolate metabolism > pterin biosynthesis (10); Coenzyme metabolism > tetrahydrofolate metabolism > bifunctional dihydropterin diphosphokinase and dihydropteroate synthase (2); Coenzyme metabolism > tetrahydrofolate metabolism > dihydrofolate synthetase (2); Coenzyme metabolism > tetrahydrofolate metabolism > dihydrofolate reductase (4); Coenzyme metabolism > tetrahydrofolate metabolism > folyl-polyglutamate synthetase (5); Coenzyme metabolism > tetrahydrofolate metabolism > tetrahydrofolate (THF) interconversions (16); Coenzyme metabolism > tetrahydrofolate metabolism > gamma-glutamyl hydrolase (GGH) (2); Coenzyme metabolism > tetrahydrofolate metabolism > tetrahydrofolate deformylase (PURU) (5)
